Organism: Kangiella koreensis DSM 16069. Proteins placed by automatic annotation (unreviewed entries).

Sub-pathway: FMN from riboflavin (ATP route)
Step 1 of 1: riboflavin kinase (EC 2.7.1.26); FAD synthase (EC 2.7.7.2). Genes: Kkor_1665 (C7RCT5)
  riboflavin + ATP = FMN + ADP + H(+) [RHEA:14357]
  FMN + ATP + H(+) = FAD + diphosphate [RHEA:17237]

Pathway: FMN biosynthesis (cofactor biosynthesis) in Kangiella koreensis DSM 16069.
